Gluconeogenesis in Flavobacterium limnosediminis JC2902

Class: Carbohydrate biosynthesis. Proteins placed by automatic annotation (unreviewed entries).

Member: glucose-6-phosphate isomerase (EC 5.3.1.9). Genes: pgi (FLJC2902T_11310, V6SQX3)
  alpha-D-glucose 6-phosphate = beta-D-fructose 6-phosphate [RHEA:11816]
Member: triose-phosphate isomerase (EC 5.3.1.1). Genes: tpiA (FLJC2902T_26660, V6SJF8)
  D-glyceraldehyde 3-phosphate = dihydroxyacetone phosphate [RHEA:18585]
Member: phosphoenolpyruvate carboxykinase (ATP) (EC 4.1.1.49). Genes: pckA (FLJC2902T_02070, V6SSR1)
  oxaloacetate + ATP = phosphoenolpyruvate + ADP + CO2 [RHEA:18617]
